Organism: Weeksella virosa DSM 16922, genome GCF_000189415.1 (Bacteroidota); 1 of 17 orthologous groups of one pathway present.

- Ycf37, Photosystem I assembly protein Ycf37, contains TPR repeats (COG5714): WEEVI_RS05275 (WP_013598124.1, 286 aa)
Not found in this genome: PsaA (COG5701), PsaB (COG5702), PsaC (COG5703), PsaD (COG5704), PsaE (COG5705), PsaF (COG5706), PsaI (COG5707), PsaJ (COG5708), PsaK (COG5709), PsaL (COG5710), PsaM (COG5711), Ycf4 (COG5712), Ycf3 (COG5713), Ycf33 (COG5715), LHCA5 (COG5743), PsaX (COG5745)

Pathway or system: Photosystem I.
